KDO(2)-lipid A biosynthesis in Bradyrhizobium manausense

Class: Glycolipid biosynthesis. Proteins placed by automatic annotation (unreviewed entries).

Other members. Genes: acpP (AOQ71_37260, A0A0R3CSF7)
